DUMP biosynthesis in Naematelia encephala

Class: Pyrimidine metabolism. Proteins placed by automatic annotation (unreviewed entries).

Sub-pathway: dUMP from dCTP (dUTP route)
Step 2 of 2: dUTP diphosphatase (EC 3.6.1.23). Genes: BCR39DRAFT_528339 (A0A1Y2B7H5), BCR39DRAFT_464704 (A0A1Y2BBN4)
  dUTP + H2O = dUMP + diphosphate + H(+) [RHEA:10248]
